# Tyrosine metabolism - Bacillus safensis
KEGG pathway bsaf00350
Organism: Bacillus safensis (Prokaryotes > Bacteria > Bacilli > Bacillus)
Genes are placed on KEGG's reference pathway by orthology. The organism may not use every step.
Class: Metabolism > Amino acid metabolism

[Reactions]
  L-Tyrosine <=> 3-(4-Hydroxyphenyl)pyruvate. L-Tyrosine + 2-Oxoglutarate <=> 3-(4-Hydroxyphenyl)pyruvate + L-Glutamate (R00734, EC 2.6.1.9). Catalysed by histidinol-phosphate aminotransferase: BSL056_11150.
  Succinate semialdehyde => Succinate. Succinate semialdehyde + NAD+ + H2O <=> Succinate + NADH + H+ (R00713, EC 1.2.1.16). Catalysed by succinate-semialdehyde dehydrogenase / glutarate-semialdehyde dehydrogenase: gabD (BSL056_02125).
  Succinate semialdehyde => Succinate. Succinate semialdehyde + NADP+ + H2O <=> Succinate + NADPH + H+ (R00714, EC 1.2.1.16, 1.2.1.79). Catalysed by succinate-semialdehyde dehydrogenase / glutarate-semialdehyde dehydrogenase: gabD.
  3,4-Dihydroxyphenylethyleneglycol <=> 3,4-Dihydroxymandelaldehyde. 3,4-Dihydroxyphenylethyleneglycol + NAD+ <=> 3,4-Dihydroxymandelaldehyde + NADH + H+ (R04880, EC 1.1.1.1). Catalysed by S-(hydroxymethyl)glutathione dehydrogenase / alcohol dehydrogenase: BSL056_01460.
